Organism: Vaccinium macrocarpon
Source: MapMan bin assignment (PLAZA 5.0)

Dehydrogenase (3):
vmacro09140 vmacro18821 vmacro09931

MapMan bin: Nutrient uptake > nitrogen assimilation > glutamate deamination
Identifier: 25.1.5
Parent bin: Nutrient uptake > nitrogen assimilation
Child terms with annotated genes: Nutrient uptake > nitrogen assimilation > glutamate deamination > glutamate dehydrogenase (3)
